Thymidylate biosynthesis in Ignavibacterium album JCM 16511

Genome GCF_000258405.1 (Other_Bacteria); 4 of 7 orthologous groups present.

- NrdD, Anaerobic ribonucleoside-triphosphate reductase (COG1328; EC 1.1.98.6): IALB_RS00655 (WP_014559006.1, 448 aa)
  a ribonucleoside 5'-triphosphate + formate + H(+) = a 2'-deoxyribonucleoside 5'-triphosphate + CO2 + H2O
- Dut, dUTP pyrophosphatase (dUTPase) (COG0756; EC 3.6.1.23): IALB_RS03735 (WP_014559619.1, 152 aa)
  dUTP + H2O = dUMP + diphosphate + H(+)
- ThyA, Thymidylate synthase (COG0207; EC 2.1.1.45): IALB_RS10520 (WP_014560969.1, 295 aa)
  dUMP + (6R)-5,10-methylene-5,6,7,8-tetrahydrofolate = 7,8-dihydrofolate + dTMP
- Tmk, Thymidylate kinase (COG0125; EC 2.7.4.9): IALB_RS06830 (WP_014560248.1, 205 aa)
  dTMP + ATP = dTDP + ADP
Not found in this genome: Dcd (COG0717), Dut2 (COG4508), ThyX (COG1351)
